Organism: Chlamydomonas reinhardtii
Source: MapMan bin assignment (MapMan 3, JGI v5.5)

Phenylpropanoids (1):
- CHLRE_07g353450v5 (uncharacterized protein)

MapMan bin: major CHO metabolism > degradation > sucrose > invertases;secondary metabolism
Parent bin: major CHO metabolism > degradation > sucrose
Child terms with annotated genes: major CHO metabolism > degradation > sucrose > invertases;secondary metabolism > phenylpropanoids (1)
